Organism: Algorimicrobium algoritergicola. Proteins placed by automatic annotation (unreviewed entries).

Member: 3-hydroxyacyl-CoA dehydrogenase (EC 1.1.1.35). Genes: ES675_14865 (A0A5D0QNQ9)
  a (3S)-3-hydroxyacyl-CoA + NAD(+) = a 3-oxoacyl-CoA + NADH + H(+) [RHEA:22432]

Pathway: fatty acid beta-oxidation (lipid metabolism) in Algorimicrobium algoritergicola.
